A KEGG organism pathway
Organism: Chlorobium phaeobacteroides BS1 (Prokaryotes > Bacteria > Chlorobiota > Chlorobium)
The steps and any description are KEGG's general ones. This genome's genes are matched to them by orthology.

Reaction sequence 1 (genes listed for only part of it):
1. UDP-N-acetyl-alpha-D-glucosamine => UDP-3-O-(3-hydroxytetradecanoyl)-N-acetylglucosamine. (3R)-3-Hydroxytetradecanoyl-[acyl-carrier protein] + UDP-N-acetyl-alpha-D-glucosamine <=> Acyl-carrier protein + UDP-3-O-(3-hydroxytetradecanoyl)-N-acetylglucosamine (R04567, EC 2.3.1.129). Catalysed by UDP-N-acetylglucosamine acyltransferase: Cphamn1_2242.
2. UDP-3-O-(3-hydroxytetradecanoyl)-N-acetylglucosamine => UDP-3-O-(3-hydroxytetradecanoyl)-D-glucosamine. UDP-3-O-(3-hydroxytetradecanoyl)-N-acetylglucosamine + H2O <=> UDP-3-O-(3-hydroxytetradecanoyl)-D-glucosamine + Acetate (R04587, EC 3.5.1.108). Catalysed by UDP-3-O-[3-hydroxymyristoyl] N-acetylglucosamine deacetylase / 3-hydroxyacyl-[acyl-carrier-protein] dehydratase: Cphamn1_0545.
3. UDP-3-O-(3-hydroxytetradecanoyl)-D-glucosamine => UDP-2,3-bis(3-hydroxytetradecanoyl)glucosamine. UDP-3-O-(3-hydroxytetradecanoyl)-D-glucosamine + (3R)-3-Hydroxytetradecanoyl-[acyl-carrier protein] <=> UDP-2,3-bis(3-hydroxytetradecanoyl)glucosamine + Acyl-carrier protein (R04550, EC 2.3.1.191). Catalysed by UDP-3-O-[3-hydroxymyristoyl] glucosamine N-acyltransferase: Cphamn1_0986.
4. UDP-2,3-bis(3-hydroxytetradecanoyl)glucosamine => Lipid X. UDP-2,3-bis(3-hydroxytetradecanoyl)glucosamine + H2O <=> UMP + Lipid X (R04549, EC 3.6.1.54). Catalysed by UDP-2,3-diacylglucosamine hydrolase: Cphamn1_2224.
5. UDP-2,3-bis(3-hydroxytetradecanoyl)glucosamine + Lipid X => Lipid A disaccharide. UDP-2,3-bis(3-hydroxytetradecanoyl)glucosamine + Lipid X <=> UDP + Lipid A disaccharide (R04606, EC 2.4.1.182). Catalysed by lipid-A-disaccharide synthase: Cphamn1_0448.
6. Lipid A disaccharide => 2,3,2'3'-Tetrakis(3-hydroxytetradecanoyl)-D-glucosaminyl-1,6-beta-D-glucosamine 1,4'-bisphosphate. ATP + Lipid A disaccharide <=> ADP + 2,3,2'3'-Tetrakis(3-hydroxytetradecanoyl)-D-glucosaminyl-1,6-beta-D-glucosamine 1,4'-bisphosphate (R04657, EC 2.7.1.130). Catalysed by tetraacyldisaccharide 4'-kinase: Cphamn1_0530.
7. 2,3,2'3'-Tetrakis(3-hydroxytetradecanoyl)-D-glucosaminyl-1,6-beta-D-glucosamine 1,4'-bisphosphate => 3-Deoxy-D-manno-octulosonyl-lipid IV(A). 2,3,2'3'-Tetrakis(3-hydroxytetradecanoyl)-D-glucosaminyl-1,6-beta-D-glucosamine 1,4'-bisphosphate + CMP-3-deoxy-D-manno-octulosonate <=> 3-Deoxy-D-manno-octulosonyl-lipid IV(A) + CMP (R04658, EC 2.4.99.12). Catalysed by 3-deoxy-D-manno-octulosonic-acid transferase: Cphamn1_0810.
8. 3-Deoxy-D-manno-octulosonyl-lipid IV(A) => KDO2-lipid IVA. 3-Deoxy-D-manno-octulosonyl-lipid IV(A) + CMP-3-deoxy-D-manno-octulosonate <=> KDO2-lipid IVA + CMP (R05074, EC 2.4.99.13). Catalysed by 3-deoxy-D-manno-octulosonic-acid transferase: Cphamn1_0810.
9. KDO2-lipid IVA => Lauroyl-KDO2-lipid IV(A). Dodecanoyl-[acyl-carrier protein] + KDO2-lipid IVA <=> Lauroyl-KDO2-lipid IV(A) + Acyl-carrier protein (R05146, EC 2.3.1.241). Catalysed by Kdo2-lipid IVA lauroyltransferase/acyltransferase: Cphamn1_0369.
10. Lauroyl-KDO2-lipid IV(A) => KDO2-lipid A. Reaction R05075. No gene is listed for this step.

Further reactions:
- Lipid IVB => Deacyl-lipid IVB. Lipid IVB + H2O <=> Deacyl-lipid IVB + (R)-3-Hydroxymyristic acid (R12198, EC 3.1.1.-). Catalysed by lipid A 3-O-deacylase: Cphamn1_1824.
- 2,3,2'3'-Tetrakis(3-hydroxytetradecanoyl)-D-glucosaminyl-1,6-beta-D-glucosamine 1,4'-bisphosphate => Deacyl-lipid IVA. 2,3,2'3'-Tetrakis(3-hydroxytetradecanoyl)-D-glucosaminyl-1,6-beta-D-glucosamine 1,4'-bisphosphate + H2O <=> Deacyl-lipid IVA + (R)-3-Hydroxymyristic acid (R12199, EC 3.1.1.-). Catalysed by lipid A 3-O-deacylase: Cphamn1_1824.
- Octadecanoyl-[acyl-carrier protein] + H. pylori KDO2-lipid IVA <=> Stearoyl-KDO2-lipid IVA + Acyl-carrier protein (R12193, EC 2.3.1.-). Catalysed by Kdo2-lipid IVA lauroyltransferase/acyltransferase: Cphamn1_0369.
- 3-Deoxy-D-manno-octulosonyl-lipid IV(A) + CMP-3-deoxy-D-manno-octulosonate <=> Di[3-deoxy-D-manno-octulosonyl]-lipid IV(A) + CMP (R06285, EC 2.4.99.13). Catalysed by 3-deoxy-D-manno-octulosonic-acid transferase: Cphamn1_0810.

Other genes on the map:
- Cphamn1_0357: lipopolysaccharide heptosyltransferase II [K02843; EC 2.4.99.24]
- Cphamn1_0391: glycosyl transferase family 9 [K02849; EC 2.4.99.25]

Name of this pathway: Lipopolysaccharide biosynthesis - Chlorobium phaeobacteroides BS1
KEGG pathway cpb00540
Class: Metabolism > Glycan biosynthesis and metabolism
